# Phosphonate and phosphinate metabolism - Eggerthella lenta
KEGG pathway ele00440
Organism: Eggerthella lenta (Prokaryotes > Bacteria > Actinomycetota > Eggerthella)
Genes are placed on KEGG's reference pathway by orthology. The organism may not use every step.
Class: Metabolism > Metabolism of other amino acids

Natural products containing carbon-phosphorous bonds, so-called C-P compounds, are derivatives of phosphonate and phosphinate with substitution of alkyl group for hydrogen of phosphorus-hydrogen bonds. C-P compounds have been found in many organisms, but only protists and bacteria, mostly Actinobacteria, have biosynthetic capacity. A common reaction in the biosynthetic pathway is C-P bond forming reaction from phosphoenolpyruvate (PEP) to phosphonopyruvate (PnPy) catalyzed by PEP phosphomutase. 2-Aminoethylphosphonate (AEP) is the most abundant C-P compound in the natural world. AEP derivatives include phosphonoprotein, phosphonoglycan, and phosphonolipid. Other known C-P compounds are bioactive substances used in medicine (antibiotics) and agriculture (herbicide) such as fosfomycin, FR-33289, rhizocticin, and bialaphos.

## Reactions
- Phosphonoacetaldehyde => Acetaldehyde. Phosphonoacetaldehyde + H2O <=> Acetaldehyde + Orthophosphate (R00747, EC 3.11.1.1). Catalysed by phosphonoacetaldehyde hydrolase: Elen_2313.
- Methylphosphonate => alpha-D-Ribose 1-methylphosphonate 5-triphosphate. ATP + Methylphosphonate <=> alpha-D-Ribose 1-methylphosphonate 5-triphosphate + Adenine (R10185, EC 2.7.8.37). Catalysed by alpha-D-ribose 1-methylphosphonate 5-triphosphate synthase subunit PhnL: Elen_0234; alpha-D-ribose 1-methylphosphonate 5-triphosphate synthase subunit PhnI: Elen_0230; alpha-D-ribose 1-methylphosphonate 5-triphosphate synthase subunit PhnH: Elen_0229; alpha-D-ribose 1-methylphosphonate 5-triphosphate synthase subunit PhnG: Elen_0228.
- alpha-D-Ribose 1-methylphosphonate 5-triphosphate => alpha-D-Ribose 1-methylphosphonate 5-phosphate. alpha-D-Ribose 1-methylphosphonate 5-triphosphate + H2O <=> alpha-D-Ribose 1-methylphosphonate 5-phosphate + Diphosphate (R10186, EC 3.6.1.63). Catalysed by alpha-D-ribose 1-methylphosphonate 5-triphosphate diphosphatase: Elen_0233.
- alpha-D-Ribose 1-methylphosphonate 5-phosphate => Methane + alpha-D-Ribose 1,2-cyclic phosphate 5-phosphate. alpha-D-Ribose 1-methylphosphonate 5-phosphate + S-Adenosyl-L-methionine + Reduced acceptor <=> alpha-D-Ribose 1,2-cyclic phosphate 5-phosphate + Methane + L-Methionine + 5'-Deoxyadenosine + Acceptor (R10204, EC 4.7.1.1). Catalysed by alpha-D-ribose 1-methylphosphonate 5-phosphate C-P lyase: Elen_0231.
- alpha-D-Ribose 1,2-cyclic phosphate 5-phosphate => D-Ribose 2,5-bisphosphate. alpha-D-Ribose 1,2-cyclic phosphate 5-phosphate + H2O <=> D-Ribose 2,5-bisphosphate (R10972, EC 3.1.4.57). Catalysed by phosphoribosyl 1,2-cyclic phosphate 1,2-diphosphodiesterase: Elen_0235.
- D-Ribose 2,5-bisphosphate => D-Ribose 5-phosphate. D-Ribose 2,5-bisphosphate + H2O <=> D-Ribose 5-phosphate + Orthophosphate (R10973, EC 3.1.4.57). Catalysed by phosphoribosyl 1,2-cyclic phosphate 1,2-diphosphodiesterase: Elen_0235.
- 2-Aminoethylphosphonate => Phosphonoacetaldehyde. 2-Aminoethylphosphonate + Pyruvate <=> Phosphonoacetaldehyde + L-Alanine (R04152, EC 2.6.1.37). Catalysed by 2-aminoethylphosphonate-pyruvate transaminase: Elen_2312.
